Protoporphyrin-IX biosynthesis in Caballeronia ptereochthonis

Class: Porphyrin-containing compound metabolism. Proteins placed by automatic annotation (unreviewed entries).

Sub-pathway: 5-aminolevulinate from L-glutamyl-tRNA(Glu)
Step 1 of 2: glutamyl-tRNA reductase (EC 1.2.1.70). Genes: hemA (AWB83_06188, A0A158DZM7)
  (S)-4-amino-5-oxopentanoate + tRNA(Glu) + NADP(+) = L-glutamyl-tRNA(Glu) + NADPH + H(+) [RHEA:12344]
Step 2 of 2: glutamate-1-semialdehyde 2,1-aminomutase (EC 5.4.3.8). Genes: hemL (AWB83_02112, A0A158ANZ1)
  (S)-4-amino-5-oxopentanoate = 5-aminolevulinate [RHEA:14265]

Sub-pathway: coproporphyrinogen-III from 5-aminolevulinate
Step 1 of 4: porphobilinogen synthase (EC 4.2.1.24). Genes: AWB83_05920 (A0A158DXT0)
  2 5-aminolevulinate = porphobilinogen + 2 H2O + H(+) [RHEA:24064]
Step 2 of 4: hydroxymethylbilane synthase (EC 2.5.1.61). Genes: hemC (AWB83_02019, A0A158AMR1)
  4 porphobilinogen + H2O = hydroxymethylbilane + 4 NH4(+) [RHEA:13185]
Step 4 of 4: uroporphyrinogen decarboxylase (EC 4.1.1.37). Genes: hemE (AWB83_05266, A0A158DDL4)
  uroporphyrinogen III + 4 H(+) = coproporphyrinogen III + 4 CO2 [RHEA:19865]

Sub-pathway: protoporphyrinogen-IX from coproporphyrinogen-III (AdoMet route)
Step 1 of 1: coproporphyrinogen dehydrogenase (EC 1.3.98.3). Genes: AWB83_02091 (A0A158AN47)
  coproporphyrinogen III + 2 S-adenosyl-L-methionine = protoporphyrinogen IX + 2 5'-deoxyadenosine + 2 L-methionine + 2 CO2 [RHEA:15425]

Sub-pathway: protoporphyrinogen-IX from coproporphyrinogen-III (O2 route)
Step 1 of 1: coproporphyrinogen oxidase (EC 1.3.3.3). Genes: hemF (AWB83_05537, A0A158DJU2)
  coproporphyrinogen III + O2 + 2 H(+) = protoporphyrinogen IX + 2 CO2 + 2 H2O [RHEA:18257]

Sub-pathway: protoporphyrin-IX from protoporphyrinogen-IX
Step 1 of 1. Genes: AWB83_05641 (A0A158DND7)
  protoporphyrinogen IX + 3 A = protoporphyrin IX + 3 AH2 [RHEA:62000]
